Organism: Aidingimonas halophila. Proteins placed by automatic annotation (unreviewed entries).

Member: D-alanine--D-alanine ligase (EC 6.3.2.4). Genes: ddl (SAMN05443545_101145, A0A1H2QSE2)
  2 D-alanine + ATP = D-alanyl-D-alanine + ADP + phosphate + H(+) [RHEA:11224]
Member: UDP-N-acetylmuramate dehydrogenase (EC 1.3.1.98). Genes: murB (SAMN05443545_101125, A0A1H2QNP1)
  UDP-N-acetyl-alpha-D-muramate + NADP(+) = UDP-N-acetyl-3-O-(1-carboxyvinyl)-alpha-D-glucosamine + NADPH + H(+) [RHEA:12248]
Member: glutamate racemase (EC 5.1.1.3). Genes: murI (SAMN05443545_107183, A0A1H3EMJ3)
  L-glutamate = D-glutamate [RHEA:12813]
Member: UDP-N-acetylmuramoyl-L-alanine--D-glutamate ligase (EC 6.3.2.9). Genes: murD (SAMN05443545_101149, A0A1H2QSB8)
  UDP-N-acetyl-alpha-D-muramoyl-L-alanine + D-glutamate + ATP = UDP-N-acetyl-alpha-D-muramoyl-L-alanyl-D-glutamate + ADP + phosphate + H(+) [RHEA:16429]
Member: UDP-N-acetylglucosamine 1-carboxyvinyltransferase (EC 2.5.1.7). Genes: murA (SAMN05443545_101175, A0A1H2QWM4)
  phosphoenolpyruvate + UDP-N-acetyl-alpha-D-glucosamine = UDP-N-acetyl-3-O-(1-carboxyvinyl)-alpha-D-glucosamine + phosphate [RHEA:18681]
Member: UDP-N-acetylmuramate--L-alanine ligase (EC 6.3.2.8). Genes: murC (SAMN05443545_101146, A0A1H2QRQ1)
  UDP-N-acetyl-alpha-D-muramate + L-alanine + ATP = UDP-N-acetyl-alpha-D-muramoyl-L-alanine + ADP + phosphate + H(+) [RHEA:23372]
Member: UDP-N-acetylmuramoyl-L-alanyl-D-glutamate--2,6-diaminopimelate ligase (EC 6.3.2.13). Genes: murE (SAMN05443545_101152, A0A1H2QTL2)
  UDP-N-acetyl-alpha-D-muramoyl-L-alanyl-D-glutamate + meso-2,6-diaminopimelate + ATP = UDP-N-acetyl-alpha-D-muramoyl-L-alanyl-gamma-D-glutamyl-meso-2,6-diaminopimelate + ADP + phosphate + H(+) [RHEA:23676]
Member: peptidoglycan glycosyltransferase (EC 2.4.99.28). Genes: ftsW (SAMN05443545_101148, A0A1H2QSA1), mtgA (SAMN05443545_102119, A0A1H2UEQ1), SAMN05443545_102392 (A0A1H2VDT5), mrdB (SAMN05443545_10564, A0A1H3AY99)
  [GlcNAc-(1->4)-Mur2Ac(oyl-L-Ala-gamma-D-Glu-L-Lys-D-Ala-D-Ala)](n)-di-trans,octa-cis-undecaprenyl diphosphate + beta-D-GlcNAc-(1->4)-Mur2Ac(oyl-L-Ala-gamma-D-Glu-L-Lys-D-Ala-D-Ala)-di-trans,octa-cis-undecaprenyl diphosphate = [GlcNAc-(1->4)-Mur2Ac(oyl-L-Ala-gamma-D-Glu-L-Lys-D-Ala-D-Ala)](n+1)-di-trans,octa-cis-undecaprenyl diphosphate + di-trans,octa-cis-undecaprenyl diphosphate + H(+) [RHEA:23708]
Member: UDP-N-acetylmuramoyl-tripeptide--D-alanyl-D-alanine ligase (EC 6.3.2.10). Genes: murF (SAMN05443545_101151, A0A1H2QSH9)
  D-alanyl-D-alanine + UDP-N-acetyl-alpha-D-muramoyl-L-alanyl-gamma-D-glutamyl-meso-2,6-diaminopimelate + ATP = UDP-N-acetyl-alpha-D-muramoyl-L-alanyl-gamma-D-glutamyl-meso-2,6-diaminopimeloyl-D-alanyl-D-alanine + ADP + phosphate + H(+) [RHEA:28374]
Member: phospho-N-acetylmuramoyl-pentapeptide-transferase (EC 2.7.8.13). Genes: mraY (SAMN05443545_101150, A0A1H2QUI0)
  UDP-N-acetyl-alpha-D-muramoyl-L-alanyl-gamma-D-glutamyl-meso-2,6-diaminopimeloyl-D-alanyl-D-alanine + di-trans,octa-cis-undecaprenyl phosphate = di-trans,octa-cis-undecaprenyl diphospho-N-acetyl-alpha-D-muramoyl-L-alanyl-D-glutamyl-meso-2,6-diaminopimeloyl-D-alanyl-D-alanine + UMP [RHEA:28386]
Member: undecaprenyldiphospho-muramoylpentapeptide beta-N-acetylglucosaminyltransferase (EC 2.4.1.227). Genes: murG (SAMN05443545_101147, A0A1H2QU07)
  di-trans,octa-cis-undecaprenyl diphospho-N-acetyl-alpha-D-muramoyl-L-alanyl-D-glutamyl-meso-2,6-diaminopimeloyl-D-alanyl-D-alanine + UDP-N-acetyl-alpha-D-glucosamine = di-trans,octa-cis-undecaprenyl diphospho-[N-acetyl-alpha-D-glucosaminyl-(1->4)]-N-acetyl-alpha-D-muramoyl-L-alanyl-D-glutamyl-meso-2,6-diaminopimeloyl-D-alanyl-D-alanine + UDP + H(+) [RHEA:31227]
Other members. Genes: ftsI (SAMN05443545_101153, A0A1H2QTQ7), SAMN05443545_10215 (A0A1H2TXF7), SAMN05443545_10517 (A0A1H3ASK2), mrdA (SAMN05443545_10563, A0A1H3AXS8), SAMN05443545_10567 (A0A1H3AZ42), SAMN05443545_105118 (A0A1H3B6S3), SAMN05443545_106157 (A0A1H3D0L8), murJ (SAMN05443545_11223, A0A1H3HI46)

Pathway: peptidoglycan biosynthesis (cell wall biogenesis) in Aidingimonas halophila.
